L-histidine degradation into L-glutamate in Naumannella halotolerans

Class: Amino-acid degradation. Proteins placed by automatic annotation (unreviewed entries).

Sub-pathway: N-formimidoyl-L-glutamate from L-histidine
Step 1 of 3: histidine ammonia-lyase (EC 4.3.1.3). Genes: CLV29_2359 (A0A4R7J1D1)
  L-histidine = trans-urocanate + NH4(+) [RHEA:21232]
Step 2 of 3: urocanate hydratase (EC 4.2.1.49). Genes: hutU (CLV29_2362, A0A4R7J1L0)
  4-imidazolone-5-propanoate = trans-urocanate + H2O [RHEA:13101]
Step 3 of 3: imidazolonepropionase (EC 3.5.2.7). Genes: CLV29_2366 (A0A4V3EMQ7)
  4-imidazolone-5-propanoate + H2O = N-formimidoyl-L-glutamate [RHEA:23660]
